DNA replication in Cyclobacterium marinum DSM 745

Class: Genetic information processing. Proteins placed by automatic annotation (unreviewed entries).

Member: ribonucleoside-diphosphate reductase (EC 1.17.4.1). Genes: Cycma_2145 (G0J2J9)
  a 2'-deoxyribonucleoside 5'-diphosphate + [thioredoxin]-disulfide + H2O = a ribonucleoside 5'-diphosphate + [thioredoxin]-dithiol [RHEA:23252]
Other members. Genes: Cycma_2146 (G0J2K0)
